Prephenate biosynthesis in Paralysiella testudinis

Class: Metabolic intermediate biosynthesis. Proteins placed by automatic annotation (unreviewed entries).

Sub-pathway: prephenate from chorismate
Step 1 of 1: chorismate mutase (EC 5.4.99.5); prephenate dehydratase (EC 4.2.1.51). Genes: pheA (JQU52_01570, A0A892ZMR5)
  chorismate = prephenate [RHEA:13897]
  prephenate + H(+) = 3-phenylpyruvate + CO2 + H2O [RHEA:21648]
